Klebsiella pneumoniae KSB1_10J

Carbohydrate-active enzymes of this genome, by CAZy family (locus or protein name [GenBank protein]).
Taxonomy ID: 573
Lineage: cellular organisms; Bacteria; Pseudomonadati; Pseudomonadota; Gammaproteobacteria; Enterobacterales; Enterobacteriaceae; Klebsiella; complex; Klebsiella pneumoniae
Glycoside Hydrolases (GH) in 67 proteins; GlycosylTransferases (GT) in 43 proteins; Polysaccharide Lyases (PL) in 5 proteins; Carbohydrate Esterases (CE) in 5 proteins; Carbohydrate-Binding Modules (CBM) in 14 proteins

GH1 (8): CTI58_17555 [ATR16660.1]; CTI58_06790 [ATR14685.1]; CTI58_05525 [ATR14463.1]; CTI58_05435 [ATR14446.1]; CTI58_03945 [ATR14167.1]; CTI58_08065 [ATR14920.1]; CTI58_11395 [ATR15517.1]; CTI58_04590 [ATR14282.1]
GH2 (2): CTI58_14410 [ATR16081.1]; CTI58_26390 (LacZ) [ATR18454.1]
GH3 (2): CTI58_16190 [ATR16412.1]; CTI58_08105 [ATR14927.1]
GH4 (7): CTI58_00480 [ATR13518.1]; CTI58_12825 [ATR15783.1]; CTI58_14475 [ATR16092.1]; CTI58_23795 [ATR17783.1]; CTI58_15210 [ATR16231.1]; CTI58_23055 [ATR18351.1]; CTI58_00105 [ATR13448.1]
GH5+CBM35 (1): CTI58_05430 [ATR14445.1]
GH8 (2): CTI58_01150 [ATR13639.1]; CTI58_01190 [ATR13646.1]
GH13 (4): CTI58_23045 (TreC) [ATR17646.1]; CTI58_12065 [ATR15644.1]; CTI58_00895 [ATR13593.1]; CTI58_08965 [ATR15078.1]
GH18 (1): CTI58_15380 [ATR16264.1]
GH23 (5): CTI58_03665 [ATR14113.1]; CTI58_24115 [ATR17843.1]; CTI58_22040 [ATR18339.1]; CTI58_06355 [ATR14605.1]; CTI58_09635 [ATR15198.1]
GH23+CBM50+CBM50 (1): CTI58_20850 [ATR17257.1]
GH24 (2): CTI58_15835 [ATR18275.1]; CTI58_08690 [ATR15031.1]
GH31 (2): CTI58_00470 [ATR13516.1]; CTI58_17525 [ATR16655.1]
GH32 (2): CTI58_19375 [ATR16987.1]; CTI58_04530 [ATR18180.1]
GH36 (1): CTI58_25365 [ATR18060.1]
GH37 (2): CTI58_09645 (TreA) [ATR15200.1]; CTI58_01260 (TreF) [ATR13660.1]
GH39 (1): CTI58_08415 [ATR18209.1]
GH42 (1): CTI58_19785 [ATR17061.1]
GH43 (1): CTI58_21430 [ATR17361.1]
GH43+CBM91 (2): CTI58_22740 [ATR17596.1]; CTI58_03570 [ATR14097.1]
GH53 (1): CTI58_19790 [ATR17062.1]
GH77 (1): CTI58_01685 [ATR13743.1]
GH78 (2): CTI58_12140 [ATR15659.1]; CTI58_11790 [ATR15593.1]
GH102 (1): CTI58_04955 [ATR14352.1]
GH103 (1): CTI58_05610 [ATR14480.1]
GH105 (1): CTI58_09135 [ATR15108.1]
GH108 (1): CTI58_14780 [ATR16151.1]
GH186 (2): CTI58_16405 (MdoG) [ATR16454.1]; CTI58_11485 (MdoD) [ATR15535.1]
GHnc (4): CTI58_26990 [ATR18544.1]; CTI58_00905 [ATR13594.1]; CTI58_27525 [ATR18647.1]; CTI58_16235 [ATR16421.1]
GT2 (8): CTI58_00695 [ATR13557.1]; CTI58_00770 [ATR13569.1]; CTI58_23745 (PgaC) [ATR17774.1]; CTI58_14380 [ATR16075.1]; CTI58_01180 (BcsA) [ATR13645.1]; CTI58_16400 [ATR16453.1]; CTI58_01130 (BcsA) [ATR13635.1]; CTI58_01375 [ATR13681.1]
GT4 (8): CTI58_00715 [ATR13560.1]; CTI58_08420 [ATR14983.1]; CTI58_08435 [ATR14986.1]; CTI58_08410 [ATR14982.1]; CTI58_08405 [ATR14981.1]; CTI58_00710 [ATR13559.1]; CTI58_08510 [ATR15000.1]; CTI58_08515 [ATR15001.1]
GT4+GT4 (1): CTI58_08505 [ATR14999.1]
GT5 (2): CTI58_01630 [ATR13732.1]; CTI58_26430 [ATR18460.1]
GT9 (5): CTI58_00720 (RfaQ) [ATR13561.1]; CTI58_00750 [ATR13565.1]; CTI58_00745 [ATR13564.1]; CTI58_00730 (fragment) [ATR18153.1]; CTI58_15480 [ATR16283.1]
GT19 (1): CTI58_21005 [ATR17280.1]
GT20 (1): CTI58_09120 [ATR15105.1]
GT26 (1): CTI58_24875 [ATR17973.1]
GT28 (1): CTI58_21530 (MurG) [ATR17381.1]
GT30 (1): CTI58_00700 [ATR13558.1]
GT35 (3): CTI58_26425 [ATR18459.1]; CTI58_01680 [ATR13742.1]; CTI58_01635 [ATR13733.1]
GT51 (4): CTI58_02540 [ATR13903.1]; CTI58_01780 [ATR13760.1]; CTI58_21170 (MrcB) [ATR17312.1]; CTI58_06525 [ATR14637.1]
GT56 (1): CTI58_24885 [ATR17975.1]
GT73 (1): CTI58_00740 [ATR13563.1]
GT83 (1): CTI58_01390 [ATR13684.1]
GT119 (2): CTI58_21535 [ATR17382.1]; CTI58_18520 [ATR16829.1]
GT120 (1): CTI58_24880 [ATR17974.1]
GT121 (1): CTI58_00735 [ATR18154.1]
PL17 (1): CTI58_09490 [ATR15173.1]
PL22 (1): CTI58_04505 [ATR14266.1]
PL38 (2): CTI58_09495 [ATR15174.1]; CTI58_09525 [ATR18220.1]
PL42 (1): CTI58_14615 [ATR16118.1]
CE4 (1): CTI58_12375 [ATR15703.1]
CE4+GH153 (1): CTI58_23740 (PgaB) [ATR18357.1]
CE8 (1): CTI58_17885 [ATR16725.1]
CE9 (1): CTI58_18350 [ATR16805.1]
CE11 (1): CTI58_21500 (LpxC) [ATR17375.1]
CBM34+GH13 (1): CTI58_20235 [ATR17148.1]
CBM41+CBM48+GH13 (1): CTI58_21190 [ATR17315.1]
CBM48+GH13 (3): CTI58_26440 [ATR18462.1]; CTI58_01620 [ATR13730.1]; CTI58_01615 [ATR13729.1]
CBM50 (4): CTI58_09225 [ATR15126.1]; CTI58_12630 [ATR15749.1]; CTI58_05270 [ATR14413.1]; CTI58_04035 [ATR14185.1]